7,8-dihydroneopterin triphosphate biosynthesis in Mediterraneibacter faecis

Class: Cofactor biosynthesis. Proteins placed by automatic annotation (unreviewed entries).

Sub-pathway: 7,8-dihydroneopterin triphosphate from GTP
Step 1 of 1: GTP cyclohydrolase I (EC 3.5.4.16). Genes: folE (GMD21_02230, A0A844KBX8)
  GTP + H2O = 7,8-dihydroneopterin 3'-triphosphate + formate + H(+) [RHEA:17473]
